# Purine metabolism - Caldicellulosiruptor hydrothermalis
KEGG pathway chd00230
Organism: Caldicellulosiruptor hydrothermalis (Prokaryotes > Bacteria > other Bacillota > Caldicellulosiruptor)
Genes are placed on KEGG's reference pathway by orthology. The organism may not use every step.
Class: Metabolism > Nucleotide metabolism

De novo purine biosynthesis, PRPP + glutamine => IMP (module M00048, complete in this genome):
Step 1: 5-Phospho-alpha-D-ribose 1-diphosphate + L-Glutamine => 5-Phosphoribosylamine. 5-Phosphoribosylamine + Diphosphate + L-Glutamate <=> L-Glutamine + 5-Phospho-alpha-D-ribose 1-diphosphate + H2O (R01072, EC 2.4.2.14). Catalysed by amidophosphoribosyltransferase: Calhy_1288.
Step 2: 5-Phosphoribosylamine => 5'-Phosphoribosylglycinamide. ATP + 5-Phosphoribosylamine + Glycine <=> ADP + Orthophosphate + 5'-Phosphoribosylglycinamide (R04144, EC 6.3.4.13). Catalysed by phosphoribosylamine---glycine ligase: Calhy_1292.
Step 3: 5'-Phosphoribosylglycinamide => 5'-Phosphoribosyl-N-formylglycinamide. 10-Formyltetrahydrofolate + 5'-Phosphoribosylglycinamide <=> Tetrahydrofolate + 5'-Phosphoribosyl-N-formylglycinamide (R04325, EC 2.1.2.2). Catalysed by phosphoribosylglycinamide formyltransferase 1: Calhy_1290.
Step 4: 5'-Phosphoribosyl-N-formylglycinamide => 2-(Formamido)-N1-(5'-phosphoribosyl)acetamidine. ATP + 5'-Phosphoribosyl-N-formylglycinamide + L-Glutamine + H2O <=> ADP + Orthophosphate + 2-(Formamido)-N1-(5'-phosphoribosyl)acetamidine + L-Glutamate (R04463, EC 6.3.5.3). Catalysed by phosphoribosylformylglycinamidine synthase subunit PurS: Calhy_1285; phosphoribosylformylglycinamidine synthase subunit PurQ / glutaminase: Calhy_1286; phosphoribosylformylglycinamidine synthase subunit PurL: Calhy_1287.
Step 5: 2-(Formamido)-N1-(5'-phosphoribosyl)acetamidine => Aminoimidazole ribotide. ATP + 2-(Formamido)-N1-(5'-phosphoribosyl)acetamidine <=> ADP + Orthophosphate + Aminoimidazole ribotide (R04208, EC 6.3.3.1). Catalysed by phosphoribosylformylglycinamidine cyclo-ligase: Calhy_1289.
Step 6: Aminoimidazole ribotide => 5-Carboxyamino-1-(5-phospho-D-ribosyl)imidazole. ATP + Aminoimidazole ribotide + HCO3- <=> ADP + Orthophosphate + 5-Carboxyamino-1-(5-phospho-D-ribosyl)imidazole (R07404, EC 6.3.4.18). Catalysed by 5-(carboxyamino)imidazole ribonucleotide synthase: Calhy_1555.
Step 7: 5-Carboxyamino-1-(5-phospho-D-ribosyl)imidazole <=> 1-(5-Phospho-D-ribosyl)-5-amino-4-imidazolecarboxylate (R07405, EC 5.4.99.18). Catalysed by 5-(carboxyamino)imidazole ribonucleotide mutase: Calhy_1554.
Step 8: 1-(5-Phospho-D-ribosyl)-5-amino-4-imidazolecarboxylate <=> 1-(5'-Phosphoribosyl)-5-amino-4-(N-succinocarboxamide)-imidazole. ATP + 1-(5-Phospho-D-ribosyl)-5-amino-4-imidazolecarboxylate + L-Aspartate <=> ADP + Orthophosphate + 1-(5'-Phosphoribosyl)-5-amino-4-(N-succinocarboxamide)-imidazole (R04591, EC 6.3.2.6). Catalysed by phosphoribosylaminoimidazole-succinocarboxamide synthase: Calhy_1284.
Step 9: 1-(5'-Phosphoribosyl)-5-amino-4-(N-succinocarboxamide)-imidazole <=> 1-(5'-Phosphoribosyl)-5-amino-4-imidazolecarboxamide. 1-(5'-Phosphoribosyl)-5-amino-4-(N-succinocarboxamide)-imidazole <=> Fumarate + 1-(5'-Phosphoribosyl)-5-amino-4-imidazolecarboxamide (R04559, EC 4.3.2.2). Catalysed by adenylosuccinate lyase: Calhy_1605.
Step 10: 1-(5'-Phosphoribosyl)-5-amino-4-imidazolecarboxamide => 1-(5'-Phosphoribosyl)-5-formamido-4-imidazolecarboxamide. 10-Formyltetrahydrofolate + 1-(5'-Phosphoribosyl)-5-amino-4-imidazolecarboxamide <=> Tetrahydrofolate + 1-(5'-Phosphoribosyl)-5-formamido-4-imidazolecarboxamide (R04560, EC 2.1.2.3). Catalysed by phosphoribosylaminoimidazolecarboxamide formyltransferase / IMP cyclohydrolase: Calhy_1291.
Step 11: 1-(5'-Phosphoribosyl)-5-formamido-4-imidazolecarboxamide <=> IMP. IMP + H2O <=> 1-(5'-Phosphoribosyl)-5-formamido-4-imidazolecarboxamide (R01127, EC 3.5.4.10). Catalysed by phosphoribosylaminoimidazolecarboxamide formyltransferase / IMP cyclohydrolase: Calhy_1291.

Guanine ribonucleotide biosynthesis, IMP => GDP,GTP (module M00050, partly present):
Step 1: IMP => Xanthosine 5'-phosphate. IMP + NAD+ + H2O <=> Xanthosine 5'-phosphate + NADH + H+ (R01130, EC 1.1.1.205). Catalysed by IMP dehydrogenase: Calhy_1113.
Step 2: Xanthosine 5'-phosphate => GMP. ATP + Xanthosine 5'-phosphate + Ammonia <=> AMP + Diphosphate + GMP (R01230, EC 6.3.5.2). Catalysed by GMP synthase (glutamine-hydrolysing): Calhy_1304. Alternatively: ATP + Xanthosine 5'-phosphate + L-Glutamine + H2O <=> AMP + Diphosphate + GMP + L-Glutamate (R01231, EC 6.3.5.2). Catalysed by GMP synthase (glutamine-hydrolysing): Calhy_1304.
Step 3: GMP <=> GDP. ATP + GMP <=> ADP + GDP (R00332, EC 2.7.4.8). Catalysed by guanylate kinase: Calhy_1701.
Step 4: GDP <=> GTP. Reaction R00330. No gene is listed for this step.

Adenine ribonucleotide biosynthesis, IMP => ADP,ATP (module M00049, partly present):
Step 1: IMP => N6-(1,2-Dicarboxyethyl)-AMP. GTP + IMP + L-Aspartate <=> GDP + Orthophosphate + N6-(1,2-Dicarboxyethyl)-AMP (R01135, EC 6.3.4.4). Catalysed by adenylosuccinate synthase: Calhy_0025.
Step 2: N6-(1,2-Dicarboxyethyl)-AMP => AMP. N6-(1,2-Dicarboxyethyl)-AMP <=> Fumarate + AMP (R01083, EC 4.3.2.2). Catalysed by adenylosuccinate lyase: Calhy_1605.
Step 3: AMP <=> ADP. ATP + AMP <=> 2 ADP (R00127, EC 2.7.4.3). Catalysed by adenylate kinase: Calhy_1023.
Step 4: ADP <=> ATP. Reaction R00331. No gene is listed for this step.

Further reactions:
* Adenosine => Inosine. Adenosine + H2O <=> Inosine + Ammonia (R01560, EC 3.5.4.4). Catalysed by purine-nucleoside/S-methyl-5'-thioadenosine phosphorylase / adenosine deaminase: Calhy_1248.
* Inosine <=> Hypoxanthine. Inosine + Orthophosphate <=> Hypoxanthine + alpha-D-Ribose 1-phosphate (R01863, EC 2.4.2.1). Catalysed by purine-nucleoside phosphorylase: Calhy_0974; purine-nucleoside/S-methyl-5'-thioadenosine phosphorylase / adenosine deaminase: Calhy_1248.
* Guanosine <=> Guanine. Guanosine + Orthophosphate <=> Guanine + alpha-D-Ribose 1-phosphate (R02147, EC 2.4.2.1). Catalysed by purine-nucleoside phosphorylase: Calhy_0974; purine-nucleoside/S-methyl-5'-thioadenosine phosphorylase / adenosine deaminase: Calhy_1248.
* D-Ribose 5-phosphate => 5-Phospho-alpha-D-ribose 1-diphosphate. ATP + D-Ribose 5-phosphate <=> AMP + 5-Phospho-alpha-D-ribose 1-diphosphate (R01049, EC 2.7.6.1). Catalysed by ribose-phosphate pyrophosphokinase: Calhy_2020.
* 1-(5'-Phosphoribosyl)-5-amino-4-imidazolecarboxamide <=> 5-Amino-4-imidazolecarboxyamide. 1-(5'-Phosphoribosyl)-5-amino-4-imidazolecarboxamide + Diphosphate <=> 5-Amino-4-imidazolecarboxyamide + 5-Phospho-alpha-D-ribose 1-diphosphate (R04378, EC 2.4.2.7). Catalysed by adenine phosphoribosyltransferase: Calhy_0823.
* Hypoxanthine => IMP. IMP + Diphosphate <=> Hypoxanthine + 5-Phospho-alpha-D-ribose 1-diphosphate (R01132, EC 2.4.2.8). Catalysed by hypoxanthine phosphoribosyltransferase: Calhy_2015.
* Adenine <=> Deoxyadenosine. Deoxyadenosine + Orthophosphate <=> Adenine + 2-Deoxy-D-ribose 1-phosphate (R02557, EC 2.4.2.1). Catalysed by purine-nucleoside phosphorylase: Calhy_0974.
* dAMP <=> dADP. ATP + dAMP <=> ADP + dADP (R01547, EC 2.7.4.3). Catalysed by adenylate kinase: Calhy_1023.
* Deoxyinosine <=> Hypoxanthine. Deoxyinosine + Orthophosphate <=> Hypoxanthine + 2-Deoxy-D-ribose 1-phosphate (R02748, EC 2.4.2.1). Catalysed by purine-nucleoside phosphorylase: Calhy_0974.
* AMP <=> Adenine. AMP + Diphosphate <=> Adenine + 5-Phospho-alpha-D-ribose 1-diphosphate (R00190, EC 2.4.2.7). Catalysed by adenine phosphoribosyltransferase: Calhy_0823.
* Adenosine <=> Adenine. Adenosine + Orthophosphate <=> Adenine + alpha-D-Ribose 1-phosphate (R01561, EC 2.4.2.1). Catalysed by purine-nucleoside phosphorylase: Calhy_0974; purine-nucleoside/S-methyl-5'-thioadenosine phosphorylase / adenosine deaminase: Calhy_1248.
* Xanthine => Xanthosine 5'-phosphate. Xanthosine 5'-phosphate + Diphosphate <=> Xanthine + 5-Phospho-alpha-D-ribose 1-diphosphate (R02142, EC 2.4.2.8). Catalysed by hypoxanthine phosphoribosyltransferase: Calhy_2015.
* Xanthosine <=> Xanthine. Xanthosine + Orthophosphate <=> Xanthine + alpha-D-Ribose 1-phosphate (R02297, EC 2.4.2.1). Catalysed by purine-nucleoside phosphorylase: Calhy_0974.
* P1,P4-Bis(5'-adenosyl)tetraphosphate => ADP. P1,P4-Bis(5'-adenosyl)tetraphosphate + H2O <=> 2 ADP (R00125, EC 3.6.1.41). Catalysed by bis(5'-nucleosyl)-tetraphosphatase (symmetrical): Calhy_1474.
* ATP => AMP. ATP + H2O <=> AMP + Diphosphate (R00087, EC 3.6.1.9). Catalysed by nucleoside triphosphate diphosphatase: Calhy_2009.
* ATP => dATP. ATP + Formate <=> dATP + CO2 + H2O (R11634, EC 1.1.98.6). Catalysed by ribonucleoside-triphosphate reductase (formate): Calhy_2106.
* Guanine => GMP. GMP + Diphosphate <=> Guanine + 5-Phospho-alpha-D-ribose 1-diphosphate (R01229, EC 2.4.2.8). Catalysed by hypoxanthine phosphoribosyltransferase: Calhy_2015.
* dGTP => dGMP. dGTP + H2O <=> dGMP + Diphosphate (R01855, EC 3.6.1.-). Catalysed by XTP/dITP diphosphohydrolase: Calhy_1847.
* dGMP <=> dGDP. ATP + dGMP <=> ADP + dGDP (R02090, EC 2.7.4.8). Catalysed by guanylate kinase: Calhy_1701.
* N6-Succino-2-amino-2'-deoxyadenylate => dZMP. N6-Succino-2-amino-2'-deoxyadenylate <=> dZMP + Fumarate (R12851, EC 4.3.2.2). Catalysed by adenylosuccinate lyase: Calhy_1605.
* dZMP => dZDP. dZMP + ATP <=> dZDP + ADP (R12852, EC 2.7.4.8). Catalysed by guanylate kinase: Calhy_1701.
* Deoxyguanosine <=> Guanine. Deoxyguanosine + Orthophosphate <=> Guanine + 2-Deoxy-D-ribose 1-phosphate (R01969, EC 2.4.2.1). Catalysed by purine-nucleoside phosphorylase: Calhy_0974.
* dGTP => Deoxyguanosine. dGTP + H2O <=> Deoxyguanosine + Triphosphate (R01856, EC 3.1.5.1). Catalysed by dGTPase: Calhy_1958.
* GTP => GMP. GTP + H2O <=> GMP + Diphosphate (R00426, EC 3.6.1.9). Catalysed by nucleoside triphosphate diphosphatase: Calhy_2009.
* GTP => Guanosine 3'-diphosphate 5'-triphosphate. ATP + GTP <=> AMP + Guanosine 3'-diphosphate 5'-triphosphate (R00429, EC 2.7.6.5). Catalysed by GTP diphosphokinase / guanosine-3',5'-bis(diphosphate) 3'-diphosphatase: Calhy_0824.
* Guanosine 3'-diphosphate 5'-triphosphate <=> Guanosine 3',5'-bis(diphosphate). Guanosine 3'-diphosphate 5'-triphosphate + H2O <=> Guanosine 3',5'-bis(diphosphate) + Orthophosphate (R03409, EC 3.6.1.11, 3.6.1.40). Catalysed by exopolyphosphatase / guanosine-5'-triphosphate,3'-diphosphate pyrophosphatase: Calhy_2416.
* Guanosine 3',5'-bis(diphosphate) <=> GDP. Guanosine 3',5'-bis(diphosphate) + H2O <=> GDP + Diphosphate (R00336, EC 3.1.7.2). Catalysed by GTP diphosphokinase / guanosine-3',5'-bis(diphosphate) 3'-diphosphatase: Calhy_0824.
* GTP => dGTP. GTP + Formate <=> dGTP + CO2 + H2O (R11633, EC 1.1.98.6). Catalysed by ribonucleoside-triphosphate reductase (formate): Calhy_2106.
* ITP => IMP. ITP + H2O <=> IMP + Diphosphate (R00720, EC 3.6.1.66). Catalysed by XTP/dITP diphosphohydrolase: Calhy_1847; nucleoside triphosphate diphosphatase: Calhy_2009.
* ADP-ribose => D-Ribose 5-phosphate. ADP-ribose + H2O <=> AMP + D-Ribose 5-phosphate (R01054, EC 3.6.1.13, 3.6.1.-). Catalysed by ADP-ribose diphosphatase: Calhy_0038, Calhy_1384.
* alpha-D-Ribose 1-phosphate <=> D-Ribose 5-phosphate (R01057, EC 5.4.2.7). Catalysed by phosphopentomutase: Calhy_0973.
* XTP => Xanthosine 5'-phosphate. XTP + H2O <=> Xanthosine 5'-phosphate + Diphosphate (R02720, EC 3.6.1.66). Catalysed by XTP/dITP diphosphohydrolase: Calhy_1847.
* dITP => 2'-Deoxyinosine 5'-phosphate. dITP + H2O <=> 2'-Deoxyinosine 5'-phosphate + Diphosphate (R03531, EC 3.6.1.66). Catalysed by XTP/dITP diphosphohydrolase: Calhy_1847.
* 2',3'-Cyclic AMP => 3'-AMP. 2',3'-Cyclic AMP + H2O <=> 3'-AMP (R03537, EC 3.1.4.16). Catalysed by 2',3'-cyclic-nucleotide 2'-phosphodiesterase: Calhy_1741.
* 2',3'-Cyclic GMP => Guanosine 3'-phosphate. 2',3'-Cyclic GMP + H2O <=> Guanosine 3'-phosphate (R05135, EC 3.1.4.16). Catalysed by 2',3'-cyclic-nucleotide 2'-phosphodiesterase: Calhy_1741.
* Sulfate => Adenylyl sulfate. ATP + Sulfate <=> Diphosphate + Adenylyl sulfate (R00529, EC 2.7.7.4). Catalysed by sulfate adenylyltransferase subunit 1: Calhy_1539; sulfate adenylyltransferase subunit 2: Calhy_1540.

Modules complete in this genome:
* De novo purine biosynthesis, PRPP + glutamine => IMP (M00048)
* PRPP biosynthesis, ribose-5P => PRPP (M00005)
